Organism: Lates calcarifer. Proteins placed by automatic annotation (unreviewed entries).

Sub-pathway: lanosterol from farnesyl diphosphate
Step 1 of 3: squalene synthase (EC 2.5.1.21). Genes: FDFT1 (A0A4W6D0X8)
  2 (2E,6E)-farnesyl diphosphate + NADPH + H(+) = squalene + 2 diphosphate + NADP(+) [RHEA:32295]
  2 (2E,6E)-farnesyl diphosphate + NADH + H(+) = squalene + 2 diphosphate + NAD(+) [RHEA:32299]
  presqualene diphosphate + NADH + H(+) = squalene + diphosphate + NAD(+) [RHEA:22228]
  presqualene diphosphate + NADPH + H(+) = squalene + diphosphate + NADP(+) [RHEA:22232]
  2 (2E,6E)-farnesyl diphosphate = presqualene diphosphate + diphosphate [RHEA:22672]
Step 1 of 3: squalene synthase (EC 2.5.1.21). Genes: FDFT1 (A0A4W6D0Y2)
  2 (2E,6E)-farnesyl diphosphate + NADPH + H(+) = squalene + 2 diphosphate + NADP(+) [RHEA:32295]
  2 (2E,6E)-farnesyl diphosphate + NADH + H(+) = squalene + 2 diphosphate + NAD(+) [RHEA:32299]
  presqualene diphosphate + NADH + H(+) = squalene + diphosphate + NAD(+) [RHEA:22228]
  2 (2E,6E)-farnesyl diphosphate = presqualene diphosphate + diphosphate [RHEA:22672]
  presqualene diphosphate + NADPH + H(+) = squalene + diphosphate + NADP(+) [RHEA:22232]
Step 1 of 3: squalene synthase (EC 2.5.1.21). Genes: FDFT1 (A0A4W6D0Y7)
  2 (2E,6E)-farnesyl diphosphate + NADPH + H(+) = squalene + 2 diphosphate + NADP(+) [RHEA:32295]
  2 (2E,6E)-farnesyl diphosphate + NADH + H(+) = squalene + 2 diphosphate + NAD(+) [RHEA:32299]
  2 (2E,6E)-farnesyl diphosphate = presqualene diphosphate + diphosphate [RHEA:22672]
  presqualene diphosphate + NADH + H(+) = squalene + diphosphate + NAD(+) [RHEA:22228]
  presqualene diphosphate + NADPH + H(+) = squalene + diphosphate + NADP(+) [RHEA:22232]
Step 1 of 3: squalene synthase (EC 2.5.1.21). Genes: FDFT1 (A0A4W6D1I2)
  2 (2E,6E)-farnesyl diphosphate + NADH + H(+) = squalene + 2 diphosphate + NAD(+) [RHEA:32299]
  2 (2E,6E)-farnesyl diphosphate + NADPH + H(+) = squalene + 2 diphosphate + NADP(+) [RHEA:32295]
  presqualene diphosphate + NADPH + H(+) = squalene + diphosphate + NADP(+) [RHEA:22232]
  2 (2E,6E)-farnesyl diphosphate = presqualene diphosphate + diphosphate [RHEA:22672]
  presqualene diphosphate + NADH + H(+) = squalene + diphosphate + NAD(+) [RHEA:22228]
Step 2 of 3: squalene monooxygenase (EC 1.14.14.17). Genes: SQLE (A0A4W6E008)
  squalene + reduced [NADPH--hemoprotein reductase] + O2 = (S)-2,3-epoxysqualene + oxidized [NADPH--hemoprotein reductase] + H2O + H(+) [RHEA:25282]

Pathway: lanosterol biosynthesis (terpene metabolism) in Lates calcarifer.
